GSMUA_Achr1G08440_001 targets
Musa acuminata, PlantRegMap

Method: promoter scan with the factor's binding motif, no further support

Genes with the motif in their promoter (197):
GSMUA_Achr8G15160_001, GSMUA_Achr1G16720_001, GSMUA_Achr3G32330_001, GSMUA_Achr10G15110_001, GSMUA_Achr2G04100_001, GSMUA_Achr8G18820_001, GSMUA_Achr5G21900_001, GSMUA_Achr2G05680_001, GSMUA_Achr3G32040_001, GSMUA_AchrUn_randomG07760_001, GSMUA_Achr11G25570_001, GSMUA_AchrUn_randomG20760_001, GSMUA_Achr8G20300_001, GSMUA_AchrUn_randomG11340_001, GSMUA_Achr11G20430_001, GSMUA_Achr9G10590_001, GSMUA_Achr9G13650_001, GSMUA_AchrUn_randomG01410_001, GSMUA_Achr3G28940_001, GSMUA_Achr10G00030_001, GSMUA_Achr4G04540_001, GSMUA_Achr8G11920_001, GSMUA_Achr11G18900_001, GSMUA_Achr6G16500_001, GSMUA_Achr5G02680_001,
GSMUA_Achr5G14010_001, GSMUA_Achr6G15394_001, GSMUA_Achr6G15392_001, GSMUA_Achr11G03270_001, GSMUA_Achr10G19500_001, GSMUA_Achr3G00900_001, GSMUA_Achr6G08850_001, GSMUA_Achr10G11430_001, GSMUA_Achr4G15290_001, GSMUA_Achr5G17880_001, GSMUA_Achr4G15760_001, GSMUA_Achr9G08990_001, GSMUA_Achr5G00470_001, GSMUA_Achr6G15390_001, GSMUA_Achr9G09930_001, GSMUA_AchrUn_randomG24910_001, GSMUA_Achr5G13652_001, GSMUA_Achr8G11800_001, GSMUA_Achr6G35730_001, GSMUA_Achr9G08550_001, GSMUA_Achr6G07800_001, GSMUA_Achr6G31420_001, GSMUA_AchrUn_randomG20660_001, GSMUA_Achr6G02260_001, GSMUA_Achr4G19040_001,
GSMUA_Achr5G17610_001, GSMUA_Achr3G05220_001, GSMUA_Achr10G20310_001, GSMUA_Achr3G02120_001, GSMUA_Achr10G20320_001, GSMUA_Achr4G16210_001, GSMUA_Achr10G22800_001, GSMUA_Achr7G14030_001, GSMUA_Achr5G28200_001, GSMUA_Achr1G08490_001, GSMUA_Achr2G22250_001, GSMUA_Achr6G32370_001, GSMUA_Achr3G02130_001, GSMUA_Achr6G29180_001, GSMUA_Achr6G01640_001, GSMUA_Achr2G02570_001, GSMUA_AchrUn_randomG18140_001, GSMUA_Achr4G06130_001, GSMUA_Achr6G34150_001, GSMUA_Achr5G09230_001, GSMUA_Achr1G12430_001, GSMUA_Achr6G07210_001, GSMUA_Achr4G25780_001, GSMUA_Achr1G23080_001, GSMUA_Achr6G14380_001,
GSMUA_Achr3G29320_001, GSMUA_Achr7G02170_001, GSMUA_Achr5G10610_001, GSMUA_Achr4G23140_001, GSMUA_Achr8G17910_001, GSMUA_Achr5G22540_001, GSMUA_Achr7G27240_001, GSMUA_Achr7G14020_001, GSMUA_Achr10G00760_001, GSMUA_Achr5G23060_001, GSMUA_Achr4G02390_001, GSMUA_AchrUn_randomG00010_001, GSMUA_Achr8G21380_001, GSMUA_AchrUn_randomG08360_001, GSMUA_Achr3G22660_001, GSMUA_Achr2G17740_001, GSMUA_Achr9G08960_001, GSMUA_Achr3G16840_001, GSMUA_Achr6G19100_001, GSMUA_Achr1G10720_001, GSMUA_Achr2G22260_001, GSMUA_Achr10G03710_001, GSMUA_Achr9G17590_001, GSMUA_Achr1G13980_001, GSMUA_Achr4G12730_001,
GSMUA_Achr9G26210_001, GSMUA_Achr9G02490_001, GSMUA_Achr9G20880_001, GSMUA_AchrUn_randomG10720_001, GSMUA_Achr9G27780_001, GSMUA_Achr3G27430_001, GSMUA_Achr10G01390_001, GSMUA_AchrUn_randomG14490_001, GSMUA_Achr3G26840_001, GSMUA_Achr10G08380_001, GSMUA_Achr5G25290_001, GSMUA_Achr7G26090_001, GSMUA_AchrUn_randomG09970_001, GSMUA_Achr4G08560_001, GSMUA_Achr6G17260_001, GSMUA_Achr8G00540_001, GSMUA_AchrUn_randomG09980_001, GSMUA_Achr2G04120_001, GSMUA_Achr4G06980_001, GSMUA_Achr2G10730_001, GSMUA_Achr6G26860_001, GSMUA_Achr2G20360_001, GSMUA_Achr8G01290_001, GSMUA_Achr8G20580_001, GSMUA_Achr2G22420_001,
GSMUA_Achr9G04390_001, GSMUA_Achr9G17700_001, GSMUA_Achr6G30210_001, GSMUA_Achr6G27640_001, GSMUA_Achr5G11130_001, GSMUA_Achr6G07220_001, GSMUA_Achr8G31420_001, GSMUA_Achr3G00770_001, GSMUA_Achr3G13260_001, GSMUA_Achr10G23310_001, GSMUA_AchrUn_randomG27300_001, GSMUA_Achr8G20290_001, GSMUA_Achr10G08160_001, GSMUA_Achr5G16040_001, GSMUA_Achr6G33690_001, GSMUA_Achr3G10730_001, GSMUA_Achr7G05100_001, GSMUA_Achr9G13980_001, GSMUA_AchrUn_randomG08810_001, GSMUA_Achr7G24920_001, GSMUA_Achr6G06210_001, GSMUA_Achr2G15260_001, GSMUA_Achr6G15393_001, GSMUA_Achr8G30260_001, GSMUA_Achr11G19550_001,
GSMUA_Achr5G13980_001, GSMUA_Achr4G09050_001, GSMUA_Achr2G11180_001, GSMUA_Achr10G25470_001, GSMUA_Achr11G19470_001, GSMUA_AchrUn_randomG09260_001, GSMUA_Achr8G22220_001, GSMUA_Achr6G11180_001, GSMUA_Achr7G04232_001, GSMUA_Achr4G24160_001, GSMUA_Achr5G18780_001, GSMUA_Achr5G13650_001, GSMUA_Achr8G08330_001, GSMUA_Achr3G18540_001, GSMUA_Achr7G04720_001, GSMUA_Achr10G26910_001, GSMUA_Achr11G26520_001, GSMUA_Achr3G01400_001, GSMUA_Achr8G18830_001, GSMUA_Achr9G05260_001, GSMUA_Achr5G26870_001, GSMUA_Achr5G26230_001, GSMUA_Achr8G21570_001, GSMUA_Achr4G12030_001, GSMUA_Achr9G16140_001,
GSMUA_Achr6G34140_001, GSMUA_Achr11G24720_001, GSMUA_AchrUn_randomG24690_001, GSMUA_Achr11G21820_001, GSMUA_Achr6G15170_001, GSMUA_Achr7G15550_001, GSMUA_Achr8G11300_001, GSMUA_Achr5G07610_001, GSMUA_Achr5G20200_001, GSMUA_Achr6G32030_001, GSMUA_Achr6G16490_001, GSMUA_Achr4G27270_001, GSMUA_Achr9G10160_001, GSMUA_Achr11G01380_001, GSMUA_Achr5G04990_001, GSMUA_Achr3G22650_001, GSMUA_Achr5G25300_001, GSMUA_AchrUn_randomG22310_001, GSMUA_Achr6G04510_001, GSMUA_Achr3G03290_001, GSMUA_AchrUn_randomG24900_001, GSMUA_Achr9G03010_001
